Cell cycle organisation > mitosis and meiosis > chromosome segregation > kinetochore proteins > NDC80 outer kinetochore complex > component NUF2
Schrenkiella parvula, MapMan bin assignment (PLAZA 5.0)

Identifier: 13.3.2.3.2.2
Parent bin: Cell cycle organisation > mitosis and meiosis > chromosome segregation > kinetochore proteins > NDC80 outer kinetochore complex

Genes assigned to this bin (1):
- Sp2g03510
